Pathway: Arginine and proline metabolism - Ottowia testudinis
KEGG pathway otd00330
Organism: Ottowia testudinis (Prokaryotes > Bacteria > Betaproteobacteria > Ottowia)
The steps and any description are KEGG's general ones. This genome's genes are matched to them by orthology.
Class: Metabolism > Amino acid metabolism

Proline biosynthesis, glutamate => proline (module M00015, complete in this genome)
1. L-Glutamate => L-Glutamyl 5-phosphate. ATP + L-Glutamate <=> ADP + L-Glutamyl 5-phosphate (R00239, EC 2.7.2.11). Catalysed by glutamate 5-kinase: J1M35_04205.
2. L-Glutamyl 5-phosphate => L-Glutamate 5-semialdehyde. L-Glutamate 5-semialdehyde + Orthophosphate + NADP+ <=> L-Glutamyl 5-phosphate + NADPH + H+ (R03313, EC 1.2.1.41). Catalysed by glutamate-5-semialdehyde dehydrogenase: J1M35_02540.
3. L-Glutamate 5-semialdehyde <=> (S)-1-Pyrroline-5-carboxylate. L-Glutamate 5-semialdehyde <=> (S)-1-Pyrroline-5-carboxylate + H2O (R03314). Non-enzymatic.
4. (S)-1-Pyrroline-5-carboxylate <=> L-Proline. L-Proline + NADP+ <=> (S)-1-Pyrroline-5-carboxylate + NADPH + H+ (R01251, EC 1.5.1.2). Catalysed by pyrroline-5-carboxylate reductase: J1M35_02920.

Proline degradation, proline => glutamate (module M00970, complete in this genome)
1. L-Proline => (S)-1-Pyrroline-5-carboxylate. L-Proline + Quinone <=> (S)-1-Pyrroline-5-carboxylate + Hydroquinone (R01253, EC 1.5.5.2). Catalysed by RHH-type transcriptional regulator, proline utilization regulon repressor / proline dehydrogenase / delta 1-pyrroline-5-carboxylate dehydrogenase: J1M35_00970.
2. (S)-1-Pyrroline-5-carboxylate <=> L-Glutamate 5-semialdehyde. L-Glutamate 5-semialdehyde <=> (S)-1-Pyrroline-5-carboxylate + H2O (R03314). Non-enzymatic.
3. L-Glutamate 5-semialdehyde => L-Glutamate. L-Glutamate 5-semialdehyde + NADP+ + H2O <=> L-Glutamate + NADPH + H+ (R13148, EC 1.2.1.88). Catalysed by RHH-type transcriptional regulator, proline utilization regulon repressor / proline dehydrogenase / delta 1-pyrroline-5-carboxylate dehydrogenase: J1M35_00970.

Polyamine biosynthesis, arginine => agmatine => putrescine => spermidine (module M00133, partly present)
1. L-Arginine => Agmatine. L-Arginine <=> Agmatine + CO2 (R00566, EC 4.1.1.19). Catalysed by arginine decarboxylase: J1M35_11100.
2. Agmatine => Putrescine. Agmatine + H2O <=> Putrescine + Urea (R01157, EC 3.5.3.11). Catalysed by agmatinase: speB (J1M35_06365).
3. New starting compound: S-Adenosyl-L-methionine => S-Adenosylmethioninamine. Reaction R00178. No gene is listed for this step.
4. S-Adenosylmethioninamine + Putrescine => Spermidine. S-Adenosylmethioninamine + Putrescine <=> 5'-Methylthioadenosine + Spermidine (R01920, EC 2.5.1.16). Catalysed by spermidine synthase: J1M35_01070, speE (J1M35_07930).

Further reactions
N4-Acetylaminobutanal => 4-Acetamidobutanoate. N4-Acetylaminobutanal + NAD+ + H2O <=> 4-Acetamidobutanoate + NADH + H+ (R05050, EC 1.2.1.3). Catalysed by aldehyde dehydrogenase (NAD+): J1M35_13685.
(S)-1-Pyrroline-5-carboxylate <=> L-Proline. L-Proline + NAD+ <=> (S)-1-Pyrroline-5-carboxylate + NADH + H+ (R01248, EC 1.5.1.2). Catalysed by pyrroline-5-carboxylate reductase: J1M35_02920.
L-Arginine => L-Ornithine. L-Arginine + H2O <=> L-Ornithine + Urea (R00551, EC 3.5.3.1). Catalysed by arginase: rocF (J1M35_00945).
4-Guanidinobutanoate <=> 4-Aminobutanoate. 4-Guanidinobutanoate + H2O <=> 4-Aminobutanoate + Urea (R01990, EC 3.5.3.7). Catalysed by guanidinobutyrase: speB (J1M35_01680).
4-Aminobutyraldehyde => 4-Aminobutanoate. 4-Aminobutyraldehyde + NADP+ + H2O <=> 4-Aminobutanoate + NADPH + H+ (R01986, EC 1.2.1.3). Catalysed by aldehyde dehydrogenase (NAD+): J1M35_13685.
4-Aminobutyraldehyde => 4-Aminobutanoate. 4-Aminobutyraldehyde + NAD+ + H2O <=> 4-Aminobutanoate + NADH + H+ (R02549, EC 1.2.1.3). Catalysed by aldehyde dehydrogenase (NAD+): J1M35_13685.
Creatinine <=> Creatine. Creatinine + H2O <=> Creatine (R01884, EC 3.5.2.10). Catalysed by creatinine amidohydrolase: J1M35_17925.
N-Methylhydantoin <=> N-Carbamoylsarcosine. ATP + N-Methylhydantoin + 2 H2O <=> ADP + Orthophosphate + N-Carbamoylsarcosine (R03187, EC 3.5.2.14). Catalysed by N-methylhydantoinase A: J1M35_03610; N-methylhydantoinase B: J1M35_03605.
L-Glutamate 5-semialdehyde => L-Glutamate. L-Glutamate 5-semialdehyde + NAD+ + H2O <=> L-Glutamate + NADH + H+ (R00245, EC 1.2.1.88). Catalysed by RHH-type transcriptional regulator, proline utilization regulon repressor / proline dehydrogenase / delta 1-pyrroline-5-carboxylate dehydrogenase: J1M35_00970.
(S)-1-Pyrroline-5-carboxylate => L-Glutamate. (S)-1-Pyrroline-5-carboxylate + NAD+ + 2 H2O <=> L-Glutamate + NADH + H+ (R00707, EC 1.2.1.88). Catalysed by RHH-type transcriptional regulator, proline utilization regulon repressor / proline dehydrogenase / delta 1-pyrroline-5-carboxylate dehydrogenase: J1M35_00970.
L-Proline => Hydroxyproline. L-Proline + 2-Oxoglutarate + Oxygen <=> Hydroxyproline + Succinate + CO2 (R01252, EC 1.14.11.2). Catalysed by prolyl 4-hydroxylase: J1M35_06815.
L-1-Pyrroline-3-hydroxy-5-carboxylate => Hydroxyproline. Hydroxyproline + NAD+ <=> L-1-Pyrroline-3-hydroxy-5-carboxylate + NADH + H+ (R03291, EC 1.5.1.2). Catalysed by pyrroline-5-carboxylate reductase: J1M35_02920.
L-1-Pyrroline-3-hydroxy-5-carboxylate => Hydroxyproline. Hydroxyproline + NADP+ <=> L-1-Pyrroline-3-hydroxy-5-carboxylate + NADPH + H+ (R03293, EC 1.5.1.2). Catalysed by pyrroline-5-carboxylate reductase: J1M35_02920.
L-4-Hydroxyglutamate semialdehyde => L-erythro-4-Hydroxyglutamate. L-erythro-4-Hydroxyglutamate + NADH + H+ <=> L-4-Hydroxyglutamate semialdehyde + NAD+ + H2O (R05051, EC 1.2.1.88). Catalysed by RHH-type transcriptional regulator, proline utilization regulon repressor / proline dehydrogenase / delta 1-pyrroline-5-carboxylate dehydrogenase: J1M35_00970.
L-erythro-4-Hydroxyglutamate => (4R)-4-Hydroxy-2-oxoglutarate. D-Aspartate + (4R)-4-Hydroxy-2-oxoglutarate <=> Oxaloacetate + L-erythro-4-Hydroxyglutamate (R05053, EC 2.6.1.21). Catalysed by D-alanine transaminase: J1M35_19730.
L-1-Pyrroline-3-hydroxy-5-carboxylate => L-erythro-4-Hydroxyglutamate. L-1-Pyrroline-3-hydroxy-5-carboxylate + NAD+ + 2 H2O <=> L-erythro-4-Hydroxyglutamate + NADH + H+ (R04444, EC 1.2.1.88). Catalysed by RHH-type transcriptional regulator, proline utilization regulon repressor / proline dehydrogenase / delta 1-pyrroline-5-carboxylate dehydrogenase: J1M35_00970.
L-1-Pyrroline-3-hydroxy-5-carboxylate => L-erythro-4-Hydroxyglutamate. L-1-Pyrroline-3-hydroxy-5-carboxylate + NADP+ + 2 H2O <=> L-erythro-4-Hydroxyglutamate + NADPH + H+ (R04445, EC 1.2.1.88). Catalysed by RHH-type transcriptional regulator, proline utilization regulon repressor / proline dehydrogenase / delta 1-pyrroline-5-carboxylate dehydrogenase: J1M35_00970.
1-Pyrroline-2-carboxylate => L-Proline. L-Proline + NAD+ <=> 1-Pyrroline-2-carboxylate + NADH + H+ (R01246, EC 1.5.1.1). Catalysed by 1-piperideine-2-carboxylate/1-pyrroline-2-carboxylate reductase [NAD(P)H]: J1M35_04290.
1-Pyrroline-2-carboxylate => L-Proline. L-Proline + NADP+ <=> 1-Pyrroline-2-carboxylate + NADPH + H+ (R01249, EC 1.5.1.1). Catalysed by 1-piperideine-2-carboxylate/1-pyrroline-2-carboxylate reductase [NAD(P)H]: J1M35_04290.
L-Ornithine <=> L-Proline. L-Ornithine <=> L-Proline + Ammonia (R00671, EC 4.3.1.12). Catalysed by ornithine cyclodeaminase: J1M35_08330.

Compounds on the reference map, across all species
Peptide; S-Adenosyl-L-methionine; Pyruvate; L-Glutamate; Glyoxylate; L-Arginine; L-Ornithine; Urea; Putrescine; L-Proline; Agmatine; Sarcosine; p-Coumaroyl-CoA; Creatine; Spermidine; 4-Aminobutanoate; Feruloyl-CoA; 5-Aminopentanoate; N-Carbamoylputrescine; L-Aspartate 4-semialdehyde; Nitric oxide; 4-Aminobutyraldehyde; Guanidinoacetate; Spermine; D-Proline; Creatinine; Homocarnosine; 1,3-Diaminopropane; 4-Guanidinobutanoate; N-Carbamoylsarcosine; 5-Amino-2-oxopentanoic acid; S-Adenosylmethioninamine; Hydroxyproline; L-Glutamate 5-semialdehyde; N-Acetyl-L-glutamate 5-semialdehyde; Nopaline; Phosphocreatine; N-Methylhydantoin; 4-Guanidinobutanal; N-Acetylputrescine; 4-Acetamidobutanoate; 4-Guanidinobutanamide; Phosphoguanidinoacetate; L-Glutamyl 5-phosphate; N2-Succinyl-L-arginine; Norspermidine; N2-Succinyl-L-ornithine; 1-Pyrroline-2-carboxylate; 5-Guanidino-2-oxopentanoate; (S)-1-Pyrroline-5-carboxylate; Octopine; L-1-Pyrroline-3-hydroxy-5-carboxylate; trans-3-Hydroxy-L-proline; N-Succinyl-L-glutamate; N-Succinyl-L-glutamate 5-semialdehyde; N(omega)-Hydroxyarginine; N4-Acetylaminobutanal; L-4-Hydroxyglutamate semialdehyde; L-Arginine phosphate; (4R)-4-Hydroxy-2-oxoglutarate; L-erythro-4-Hydroxyglutamate; Feruloylputrescine; gamma-L-Glutamylputrescine; gamma-Glutamyl-gamma-aminobutyraldehyde; 4-(L-gamma-Glutamylamino)butanoate; Carboxyspermidine; Carboxynorspermidine; p-Coumaroylputrescine; cis-3-Hydroxy-L-proline

Modules complete in this genome
Proline biosynthesis, glutamate => proline (M00015)
Proline degradation, proline => glutamate (M00970)

Related pathways
Citrate cycle (TCA cycle); Arginine biosynthesis; Alanine, aspartate and glutamate metabolism; Glycine, serine and threonine metabolism; Cysteine and methionine metabolism; Lysine degradation; beta-Alanine metabolism; D-Amino acid metabolism; Glutathione metabolism; Glyoxylate and dicarboxylate metabolism; Butanoate metabolism; Pantothenate and CoA biosynthesis
